# Lipid metabolism > fatty acid biosynthesis > plastidial fatty acid synthase (ptFAS) system > elongation of exogenous fatty acid chains > medium-chain acyl-ACP synthetase

Organism: Panicum hallii
Source: MapMan bin assignment (PLAZA 5.0)

Genes assigned to this bin (1):
- Pahal.9G012700

Identifier: 5.1.4.6.1
Parent bin: Lipid metabolism > fatty acid biosynthesis > plastidial fatty acid synthase (ptFAS) system > elongation of exogenous fatty acid chains
